# Biotin metabolism - Thermus scotoductus
KEGG pathway tsc00780
Organism: Thermus scotoductus (Prokaryotes > Bacteria > Deinococcota > Thermus)
The steps and any description are KEGG's general ones. This genome's genes are matched to them by orthology.
Class: Metabolism > Metabolism of cofactors and vitamins

Biotin (vitamin H or vitamin B7) is the essential cofactor of biotin-dependent carboxylases, such as pyruvate carboxylase and acetyl-CoA carboxylase. Mammals cannot synthesize biotin, while in bacteria, fungi, and plants it is synthesized from pimelate thioester through different pathways. In E. coli and many organisms, pimelate thioester is derived from malonyl-ACP. The pathway starts with the methylation to malonyl-ACP methyl ester, followed by the fatty acid chain elongation cycle to form pimeloyl-ACP methyl ester, which is then demethylated to form pimeloyl-ACP. Pimeloyl-ACP is converted to biotin through the final four steps in the biotin bicyclic ring assembly, which are conserved among biotin-producing organisms. In B. subtilis, biotin is derived from pimeloyl-ACP formed by oxidative cleavage of long-chain acyl-ACPs. Some bacteria synthesize biotin from pimeloyl-CoA derived from pimelate. Biotin is covalently attached to biotin-dependent carboxylase by biotin protein ligase, also known as holocarboxylase synthase in mammals, to form an active holocarboxylase. After degradation of the biotinylated carboxylase into biocytin, it is further degraded by biotinidase to release free biotin, which is recycled in holocarboxylase synthesis. Biotin is catabolized by beta-oxidation of the valeric acid side chain or oxidation of sulfur in the heterocyclic ring.

## Pimeloyl-ACP biosynthesis, BioC-BioH pathway, malonyl-ACP => pimeloyl-ACP (module M00572, partly present)
(1) Malonyl-[acyl-carrier protein] => Malonyl-[acp] methyl ester. Reaction R09543. No gene is listed for this step.
(2) Malonyl-[acp] methyl ester => 3-Ketoglutaryl-[acp] methyl ester. Malonyl-[acp] methyl ester + Malonyl-[acyl-carrier protein] <=> 3-Ketoglutaryl-[acp] methyl ester + CO2 + Acyl-carrier protein (R10115, EC 2.3.1.179). Catalysed by 3-oxoacyl-[acyl-carrier-protein] synthase II: fabF (TSC_c05830).
(3) 3-Ketoglutaryl-[acp] methyl ester => 3-Hydroxyglutaryl-[acp] methyl ester. 3-Ketoglutaryl-[acp] methyl ester + NADPH + H+ <=> 3-Hydroxyglutaryl-[acp] methyl ester + NADP+ (R10116, EC 1.1.1.100). Catalysed by 3-oxoacyl-[acyl-carrier protein] reductase: fabG1 (TSC_c05850), fabG3 (TSC_c14740), TSC_c20150.
(4) 3-Hydroxyglutaryl-[acp] methyl ester => Enoylglutaryl-[acp] methyl ester. 3-Hydroxyglutaryl-[acp] methyl ester <=> Enoylglutaryl-[acp] methyl ester + H2O (R10117, EC 4.2.1.59). Catalysed by 3-hydroxyacyl-[acyl-carrier-protein] dehydratase: fabZ (TSC_c04200).
(5) Enoylglutaryl-[acp] methyl ester => Glutaryl-[acp] methyl ester. Enoylglutaryl-[acp] methyl ester + NADPH + H+ <=> Glutaryl-[acp] methyl ester + NADP+ (R10118, EC 1.3.1.10). Catalysed by enoyl-[acyl-carrier protein] reductase I: TSC_c24440.
(6) Glutaryl-[acp] methyl ester => 3-Ketopimeloyl-[acp] methyl ester. Glutaryl-[acp] methyl ester + Malonyl-[acyl-carrier protein] <=> 3-Ketopimeloyl-[acp] methyl ester + CO2 + Acyl-carrier protein (R10119, EC 2.3.1.179). Catalysed by 3-oxoacyl-[acyl-carrier-protein] synthase II: fabF.
(7) 3-Ketopimeloyl-[acp] methyl ester => 3-Hydroxypimeloyl-[acp] methyl ester. 3-Ketopimeloyl-[acp] methyl ester + NADPH + H+ <=> 3-Hydroxypimeloyl-[acp] methyl ester + NADP+ (R10120, EC 1.1.1.100). Catalysed by 3-oxoacyl-[acyl-carrier protein] reductase: fabG1, fabG3, TSC_c20150.
(8) 3-Hydroxypimeloyl-[acp] methyl ester => Enoylpimeloyl-[acp] methyl ester. 3-Hydroxypimeloyl-[acp] methyl ester <=> Enoylpimeloyl-[acp] methyl ester + H2O (R10121, EC 4.2.1.59). Catalysed by 3-hydroxyacyl-[acyl-carrier-protein] dehydratase: fabZ.
(9) Enoylpimeloyl-[acp] methyl ester => Pimeloyl-[acyl-carrier protein] methyl ester. Enoylpimeloyl-[acp] methyl ester + NADPH + H+ <=> Pimeloyl-[acyl-carrier protein] methyl ester + NADP+ (R10122, EC 1.3.1.10). Catalysed by enoyl-[acyl-carrier protein] reductase I: TSC_c24440.
(10) Pimeloyl-[acyl-carrier protein] methyl ester => Pimeloyl-[acyl-carrier protein]. Reaction R09725. No gene is listed for this step.

## Further reactions
Biotin => Biotinyl-5'-AMP. ATP + Biotin <=> Diphosphate + Biotinyl-5'-AMP (R01074, EC 6.3.4.15). Catalysed by BirA family transcriptional regulator, biotin operon repressor / biotin---[acetyl-CoA-carboxylase] ligase: birA (TSC_c02430).
Biotinyl-5'-AMP => Holo-[carboxylase]. Biotinyl-5'-AMP + Apo-[carboxylase] <=> AMP + Holo-[carboxylase] (R05145, EC 6.3.4.15). Catalysed by BirA family transcriptional regulator, biotin operon repressor / biotin---[acetyl-CoA-carboxylase] ligase: birA.

## Compounds on the reference map, across all species
L-Lysine; Urea; Biotin; 7,8-Diaminononanoate; Pimeloyl-CoA; 8-Amino-7-oxononanoate; Malonyl-[acyl-carrier protein]; Biotinyl-CoA; Dethiobiotin; Pimelate; Biocytin; Biotinyl-5'-AMP; Holo-[carboxylase]; Malonyl-[acp] methyl ester; Pimeloyl-[acyl-carrier protein]; Pimeloyl-[acyl-carrier protein] methyl ester; 3-Ketoglutaryl-[acp] methyl ester; 3-Hydroxyglutaryl-[acp] methyl ester; Enoylglutaryl-[acp] methyl ester; Glutaryl-[acp] methyl ester; 3-Ketopimeloyl-[acp] methyl ester; 3-Hydroxypimeloyl-[acp] methyl ester; Enoylpimeloyl-[acp] methyl ester; Bisnorbiotin; Tetranorbiotin; Biotin sulfoxide; Biotin sulfone; Long-chain acyl-[acyl-carrier protein]; 8-Amino-7-(carboxyamino)nonanoate

## Related pathways
Fatty acid biosynthesis; Lysine degradation
